A KEGG organism pathway
Organism: Deinococcus sp. AJ005 (Prokaryotes > Bacteria > Deinococcota > Deinococcus)
Genes are placed on KEGG's reference pathway by orthology. The organism may not use every step.

Reaction sequence 1:
(1) Acetyl-[acyl-carrier protein] + Malonyl-[acyl-carrier protein] => Acetoacetyl-[acp]. Acetyl-[acyl-carrier protein] + Malonyl-[acyl-carrier protein] <=> Acetoacetyl-[acp] + CO2 + Acyl-carrier protein (R04355, EC 2.3.1.179). Catalysed by 3-oxoacyl-[acyl-carrier-protein] synthase II: fabF (DAAJ005_05955).
(2) Acetoacetyl-[acp] <=> (3R)-3-Hydroxybutanoyl-[acyl-carrier protein]. (3R)-3-Hydroxybutanoyl-[acyl-carrier protein] + NADP+ <=> Acetoacetyl-[acp] + NADPH + H+ (R04533, EC 1.1.1.100). Catalysed by 3-oxoacyl-[acyl-carrier protein] reductase: DAAJ005_04120, fabG (DAAJ005_05945), DAAJ005_06385, DAAJ005_01375, tmpR (DAAJ005_03060).
(3) (3R)-3-Hydroxybutanoyl-[acyl-carrier protein] <=> But-2-enoyl-[acyl-carrier protein]. (3R)-3-Hydroxybutanoyl-[acyl-carrier protein] <=> But-2-enoyl-[acyl-carrier protein] + H2O (R04428, EC 4.2.1.59). Catalysed by 3-hydroxyacyl-[acyl-carrier-protein] dehydratase: fabZ (DAAJ005_06025).
(4) But-2-enoyl-[acyl-carrier protein] <=> Butyryl-[acp]. Butyryl-[acp] + NAD+ <=> But-2-enoyl-[acyl-carrier protein] + NADH + H+ (R04429, EC 1.3.1.9). Catalysed by enoyl-[acyl-carrier protein] reductase I: DAAJ005_03200. Alternatively: Butyryl-[acp] + NADP+ <=> But-2-enoyl-[acyl-carrier protein] + NADPH + H+ (R04430, EC 1.3.1.10). Catalysed by enoyl-[acyl-carrier protein] reductase I: DAAJ005_03200.
(5) Butyryl-[acp] + Malonyl-[acyl-carrier protein] => 3-Oxohexanoyl-[acp]. Butyryl-[acp] + Malonyl-[acyl-carrier protein] <=> 3-Oxohexanoyl-[acp] + CO2 + Acyl-carrier protein (R04952, EC 2.3.1.179). Catalysed by 3-oxoacyl-[acyl-carrier-protein] synthase II: fabF.
(6) 3-Oxohexanoyl-[acp] <=> (3R)-3-Hydroxyhexanoyl-[acyl-carrier protein]. (3R)-3-Hydroxyhexanoyl-[acyl-carrier protein] + NADP+ <=> 3-Oxohexanoyl-[acp] + NADPH + H+ (R04953, EC 1.1.1.100). Catalysed by 3-oxoacyl-[acyl-carrier protein] reductase: DAAJ005_04120, fabG, DAAJ005_06385, DAAJ005_01375, tmpR.
(7) (3R)-3-Hydroxyhexanoyl-[acyl-carrier protein] <=> trans-Hex-2-enoyl-[acp]. (3R)-3-Hydroxyhexanoyl-[acyl-carrier protein] <=> trans-Hex-2-enoyl-[acp] + H2O (R04954, EC 4.2.1.59). Catalysed by 3-hydroxyacyl-[acyl-carrier-protein] dehydratase: fabZ.
(8) trans-Hex-2-enoyl-[acp] <=> Hexanoyl-[acp]. Hexanoyl-[acp] + NAD+ <=> trans-Hex-2-enoyl-[acp] + NADH + H+ (R04955, EC 1.3.1.9). Catalysed by enoyl-[acyl-carrier protein] reductase I: DAAJ005_03200. Alternatively: Hexanoyl-[acp] + NADP+ <=> trans-Hex-2-enoyl-[acp] + NADPH + H+ (R04956, EC 1.3.1.10). Catalysed by enoyl-[acyl-carrier protein] reductase I: DAAJ005_03200.
(9) Hexanoyl-[acp] + Malonyl-[acyl-carrier protein] => 3-Oxooctanoyl-[acp]. Hexanoyl-[acp] + Malonyl-[acyl-carrier protein] <=> 3-Oxooctanoyl-[acp] + CO2 + Acyl-carrier protein (R04957, EC 2.3.1.179). Catalysed by 3-oxoacyl-[acyl-carrier-protein] synthase II: fabF.
(10) 3-Oxooctanoyl-[acp] <=> (3R)-3-Hydroxyoctanoyl-[acyl-carrier protein]. (3R)-3-Hydroxyoctanoyl-[acyl-carrier protein] + NADP+ <=> 3-Oxooctanoyl-[acp] + NADPH + H+ (R04536, EC 1.1.1.100). Catalysed by 3-oxoacyl-[acyl-carrier protein] reductase: DAAJ005_04120, fabG, DAAJ005_06385, DAAJ005_01375, tmpR.
(11) (3R)-3-Hydroxyoctanoyl-[acyl-carrier protein] <=> trans-Oct-2-enoyl-[acp]. (3R)-3-Hydroxyoctanoyl-[acyl-carrier protein] <=> trans-Oct-2-enoyl-[acp] + H2O (R04537, EC 4.2.1.59). Catalysed by 3-hydroxyacyl-[acyl-carrier-protein] dehydratase: fabZ.
(12) trans-Oct-2-enoyl-[acp] <=> Octanoyl-[acp]. Octanoyl-[acp] + NAD+ <=> trans-Oct-2-enoyl-[acp] + NADH + H+ (R04958, EC 1.3.1.9). Catalysed by enoyl-[acyl-carrier protein] reductase I: DAAJ005_03200. Alternatively: Octanoyl-[acp] + NADP+ <=> trans-Oct-2-enoyl-[acp] + NADPH + H+ (R04959, EC 1.3.1.10). Catalysed by enoyl-[acyl-carrier protein] reductase I: DAAJ005_03200.
(13) Octanoyl-[acp] + Malonyl-[acyl-carrier protein] => 3-Oxodecanoyl-[acp]. Octanoyl-[acp] + Malonyl-[acyl-carrier protein] <=> 3-Oxodecanoyl-[acp] + CO2 + Acyl-carrier protein (R04960, EC 2.3.1.179). Catalysed by 3-oxoacyl-[acyl-carrier-protein] synthase II: fabF.
(14) 3-Oxodecanoyl-[acp] <=> (3R)-3-Hydroxydecanoyl-[acyl-carrier protein]. (3R)-3-Hydroxydecanoyl-[acyl-carrier protein] + NADP+ <=> 3-Oxodecanoyl-[acp] + NADPH (R04534, EC 1.1.1.100). Catalysed by 3-oxoacyl-[acyl-carrier protein] reductase: DAAJ005_04120, fabG, DAAJ005_06385, DAAJ005_01375, tmpR.
(15) (3R)-3-Hydroxydecanoyl-[acyl-carrier protein] <=> trans-Dec-2-enoyl-[acp]. (3R)-3-Hydroxydecanoyl-[acyl-carrier protein] <=> trans-Dec-2-enoyl-[acp] + H2O (R04535, EC 4.2.1.59). Catalysed by 3-hydroxyacyl-[acyl-carrier-protein] dehydratase: fabZ.
(16) trans-Dec-2-enoyl-[acp] <=> Decanoyl-[acp]. Decanoyl-[acp] + NAD+ <=> trans-Dec-2-enoyl-[acp] + NADH + H+ (R04961, EC 1.3.1.9). Catalysed by enoyl-[acyl-carrier protein] reductase I: DAAJ005_03200. Alternatively: Decanoyl-[acp] + NADP+ <=> trans-Dec-2-enoyl-[acp] + NADPH + H+ (R04962, EC 1.3.1.10). Catalysed by enoyl-[acyl-carrier protein] reductase I: DAAJ005_03200.
(17) Decanoyl-[acp] + Malonyl-[acyl-carrier protein] => 3-Oxododecanoyl-[acp]. Decanoyl-[acp] + Malonyl-[acyl-carrier protein] <=> 3-Oxododecanoyl-[acp] + CO2 + Acyl-carrier protein (R04963, EC 2.3.1.179). Catalysed by 3-oxoacyl-[acyl-carrier-protein] synthase II: fabF.
(18) 3-Oxododecanoyl-[acp] <=> (3R)-3-Hydroxydodecanoyl-[acyl-carrier protein]. (3R)-3-Hydroxydodecanoyl-[acyl-carrier protein] + NADP+ <=> 3-Oxododecanoyl-[acp] + NADPH + H+ (R04964, EC 1.1.1.100). Catalysed by 3-oxoacyl-[acyl-carrier protein] reductase: DAAJ005_04120, fabG, DAAJ005_06385, DAAJ005_01375, tmpR.
(19) (3R)-3-Hydroxydodecanoyl-[acyl-carrier protein] <=> trans-Dodec-2-enoyl-[acp]. (3R)-3-Hydroxydodecanoyl-[acyl-carrier protein] <=> trans-Dodec-2-enoyl-[acp] + H2O (R04965, EC 4.2.1.59). Catalysed by 3-hydroxyacyl-[acyl-carrier-protein] dehydratase: fabZ.
(20) trans-Dodec-2-enoyl-[acp] <=> Dodecanoyl-[acyl-carrier protein]. Dodecanoyl-[acyl-carrier protein] + NAD+ <=> trans-Dodec-2-enoyl-[acp] + NADH + H+ (R04724, EC 1.3.1.9). Catalysed by enoyl-[acyl-carrier protein] reductase I: DAAJ005_03200. Alternatively: Dodecanoyl-[acyl-carrier protein] + NADP+ <=> trans-Dodec-2-enoyl-[acp] + NADPH + H+ (R04725, EC 1.3.1.10). Catalysed by enoyl-[acyl-carrier protein] reductase I: DAAJ005_03200.
(21) Dodecanoyl-[acyl-carrier protein] + Malonyl-[acyl-carrier protein] => 3-Oxotetradecanoyl-[acp]. Dodecanoyl-[acyl-carrier protein] + Malonyl-[acyl-carrier protein] <=> 3-Oxotetradecanoyl-[acp] + CO2 + Acyl-carrier protein (R04726, EC 2.3.1.179). Catalysed by 3-oxoacyl-[acyl-carrier-protein] synthase II: fabF.
(22) 3-Oxotetradecanoyl-[acp] <=> (3R)-3-Hydroxytetradecanoyl-[acyl-carrier protein]. (3R)-3-Hydroxytetradecanoyl-[acyl-carrier protein] + NADP+ <=> 3-Oxotetradecanoyl-[acp] + NADPH + H+ (R04566, EC 1.1.1.100). Catalysed by 3-oxoacyl-[acyl-carrier protein] reductase: DAAJ005_04120, fabG, DAAJ005_06385, DAAJ005_01375, tmpR.
(23) (3R)-3-Hydroxytetradecanoyl-[acyl-carrier protein] <=> trans-Tetradec-2-enoyl-[acp]. (3R)-3-Hydroxytetradecanoyl-[acyl-carrier protein] <=> trans-Tetradec-2-enoyl-[acp] + H2O (R04568, EC 4.2.1.59). Catalysed by 3-hydroxyacyl-[acyl-carrier-protein] dehydratase: fabZ.
(24) trans-Tetradec-2-enoyl-[acp] <=> Tetradecanoyl-[acp]. Tetradecanoyl-[acp] + NAD+ <=> trans-Tetradec-2-enoyl-[acp] + NADH + H+ (R04966, EC 1.3.1.9). Catalysed by enoyl-[acyl-carrier protein] reductase I: DAAJ005_03200. Alternatively: Tetradecanoyl-[acp] + NADP+ <=> trans-Tetradec-2-enoyl-[acp] + NADPH + H+ (R04967, EC 1.3.1.10). Catalysed by enoyl-[acyl-carrier protein] reductase I: DAAJ005_03200.
(25) Tetradecanoyl-[acp] + Malonyl-[acyl-carrier protein] => 3-Oxohexadecanoyl-[acp]. Tetradecanoyl-[acp] + Malonyl-[acyl-carrier protein] <=> 3-Oxohexadecanoyl-[acp] + CO2 + Acyl-carrier protein (R04968, EC 2.3.1.179). Catalysed by 3-oxoacyl-[acyl-carrier-protein] synthase II: fabF.
(26) 3-Oxohexadecanoyl-[acp] <=> (3R)-3-Hydroxypalmitoyl-[acyl-carrier protein]. (3R)-3-Hydroxypalmitoyl-[acyl-carrier protein] + NADP+ <=> 3-Oxohexadecanoyl-[acp] + NADPH + H+ (R04543, EC 1.1.1.100). Catalysed by 3-oxoacyl-[acyl-carrier protein] reductase: DAAJ005_04120, fabG, DAAJ005_06385, DAAJ005_01375, tmpR.
(27) (3R)-3-Hydroxypalmitoyl-[acyl-carrier protein] <=> trans-Hexadec-2-enoyl-[acp]. (3R)-3-Hydroxypalmitoyl-[acyl-carrier protein] <=> trans-Hexadec-2-enoyl-[acp] + H2O (R04544, EC 4.2.1.59). Catalysed by 3-hydroxyacyl-[acyl-carrier-protein] dehydratase: fabZ.
(28) trans-Hexadec-2-enoyl-[acp] <=> Hexadecanoyl-[acp]. Hexadecanoyl-[acp] + NAD+ <=> trans-Hexadec-2-enoyl-[acp] + NADH + H+ (R04969, EC 1.3.1.9). Catalysed by enoyl-[acyl-carrier protein] reductase I: DAAJ005_03200. Alternatively: Hexadecanoyl-[acp] + NADP+ <=> trans-Hexadec-2-enoyl-[acp] + NADPH + H+ (R04970, EC 1.3.1.10). Catalysed by enoyl-[acyl-carrier protein] reductase I: DAAJ005_03200.

Reaction sequence 2 (genes listed for only part of it):
(1) Acetyl-CoA <=> Malonyl-CoA. ATP + Acetyl-CoA + HCO3- <=> ADP + Orthophosphate + Malonyl-CoA (R00742, EC 6.4.1.2). Catalysed by acetyl-CoA carboxylase, biotin carboxylase subunit: accC (DAAJ005_05825); acetyl-CoA carboxylase carboxyl transferase subunit alpha: DAAJ005_14555; acetyl-CoA carboxylase carboxyl transferase subunit beta: DAAJ005_14560; acetyl-CoA carboxylase biotin carboxyl carrier protein: accB (DAAJ005_05820).
(2) Malonyl-CoA => Malonyl-[acyl-carrier protein]. Malonyl-CoA + Acyl-carrier protein <=> CoA + Malonyl-[acyl-carrier protein] (R01626, EC 2.3.1.39). Catalysed by [acyl-carrier-protein] S-malonyltransferase: fabD (DAAJ005_05935).
(3) From the substrate of step 1: Acetyl-CoA => Acetyl-[acyl-carrier protein]. Reaction R01624. No gene is listed for this step.
(4) Acetyl-[acyl-carrier protein] + Malonyl-[acyl-carrier protein] => Acetoacetyl-[acp]. Reaction R04355 (fabF), as in step 1 of reaction sequence 1.
Alternative to steps 3-4: Acetyl-CoA + Malonyl-[acyl-carrier protein] => Acetoacetyl-[acp]. Acetyl-CoA + Malonyl-[acyl-carrier protein] <=> Acetoacetyl-[acp] + CoA + CO2 (R10707, EC 2.3.1.180). Catalysed by 3-oxoacyl-[acyl-carrier-protein] synthase III: DAAJ005_08660, DAAJ005_05930.

Further reactions:
Hexadecanoic acid => Palmitoyl-CoA. ATP + Hexadecanoic acid + CoA <=> AMP + Palmitoyl-CoA + Diphosphate (R01280, EC 6.2.1.3). Catalysed by long-chain-fatty-acid---CoA ligase: DAAJ005_08510, DAAJ005_12435.
Acyl-[acyl-carrier protein] + Malonyl-[acyl-carrier protein] => 3-Oxoacyl-[acyl-carrier protein]. Acyl-[acyl-carrier protein] + Malonyl-[acyl-carrier protein] <=> 3-Oxoacyl-[acyl-carrier protein] + CO2 + Acyl-carrier protein (R02768, EC 2.3.1.179). Catalysed by 3-oxoacyl-[acyl-carrier-protein] synthase II: fabF.
3-Oxoacyl-[acyl-carrier protein] <=> (3R)-3-Hydroxyacyl-[acyl-carrier protein]. (3R)-3-Hydroxyacyl-[acyl-carrier protein] + NADP+ <=> 3-Oxoacyl-[acyl-carrier protein] + NADPH + H+ (R02767, EC 1.1.1.100). Catalysed by 3-oxoacyl-[acyl-carrier protein] reductase: DAAJ005_04120, fabG, DAAJ005_06385, DAAJ005_01375, tmpR.
(3R)-3-Hydroxyacyl-[acyl-carrier protein] <=> trans-2,3-Dehydroacyl-[acyl-carrier protein]. (3R)-3-Hydroxyacyl-[acyl-carrier protein] <=> trans-2,3-Dehydroacyl-[acyl-carrier protein] + H2O (R10208, EC 4.2.1.59). Catalysed by 3-hydroxyacyl-[acyl-carrier-protein] dehydratase: fabZ.
trans-2,3-Dehydroacyl-[acyl-carrier protein] <=> Acyl-[acyl-carrier protein]. Acyl-[acyl-carrier protein] + NAD+ <=> trans-2,3-Dehydroacyl-[acyl-carrier protein] + NADH + H+ (R01403, EC 1.3.1.9). Catalysed by enoyl-[acyl-carrier protein] reductase I: DAAJ005_03200.
trans-2,3-Dehydroacyl-[acyl-carrier protein] <=> Acyl-[acyl-carrier protein]. Acyl-[acyl-carrier protein] + NADP+ <=> trans-2,3-Dehydroacyl-[acyl-carrier protein] + NADPH + H+ (R01404, EC 1.3.1.10). Catalysed by enoyl-[acyl-carrier protein] reductase I: DAAJ005_03200.
Hexadecanoyl-[acp] + Malonyl-[acyl-carrier protein] => 3-Oxostearoyl-[acp]. Hexadecanoyl-[acp] + Malonyl-[acyl-carrier protein] <=> 3-Oxostearoyl-[acp] + Acyl-carrier protein + CO2 (R07762, EC 2.3.1.179). Catalysed by 3-oxoacyl-[acyl-carrier-protein] synthase II: fabF.
3-Oxostearoyl-[acp] <=> (3R)-3-Hydroxyoctadecanoyl-[acyl-carrier protein]. 3-Oxostearoyl-[acp] + NADPH + H+ <=> (3R)-3-Hydroxyoctadecanoyl-[acyl-carrier protein] + NADP+ (R07763, EC 1.1.1.100). Catalysed by 3-oxoacyl-[acyl-carrier protein] reductase: DAAJ005_04120, fabG, DAAJ005_06385, DAAJ005_01375, tmpR.
(3R)-3-Hydroxyoctadecanoyl-[acyl-carrier protein] <=> (2E)-Octadecenoyl-[acp]. (3R)-3-Hydroxyoctadecanoyl-[acyl-carrier protein] <=> (2E)-Octadecenoyl-[acp] + H2O (R07764, EC 2.3.1.-, 4.2.1.-). Catalysed by 3-hydroxyacyl-[acyl-carrier-protein] dehydratase: fabZ.
(2E)-Octadecenoyl-[acp] <=> Octadecanoyl-[acyl-carrier protein]. (2E)-Octadecenoyl-[acp] + NADH + H+ <=> Octadecanoyl-[acyl-carrier protein] + NAD+ (R07765, EC 1.3.1.9). Catalysed by enoyl-[acyl-carrier protein] reductase I: DAAJ005_03200.
Octadecanoyl-[acyl-carrier protein] => Oleoyl-[acyl-carrier protein]. Octadecanoyl-[acyl-carrier protein] + 2 Reduced ferredoxin + Oxygen + 2 H+ <=> Oleoyl-[acyl-carrier protein] + 2 Oxidized ferredoxin + 2 H2O (R03370, EC 1.14.19.2). Catalysed by acyl-[acyl-carrier protein] desaturase: DAAJ005_12230.
Hexadecanoyl-[acp] => Hexadecenoyl-[acyl-carrier protein]. Hexadecanoyl-[acp] + 2 Reduced ferredoxin + Oxygen + 2 H+ <=> Hexadecenoyl-[acyl-carrier protein] + 2 Oxidized ferredoxin + 2 H2O (R08161, EC 1.14.19.2). Catalysed by acyl-[acyl-carrier protein] desaturase: DAAJ005_12230.
Long-chain fatty acid => Long-chain acyl-CoA. ATP + Long-chain fatty acid + CoA <=> AMP + Diphosphate + Long-chain acyl-CoA (R00390, EC 6.2.1.3). Catalysed by long-chain-fatty-acid---CoA ligase: DAAJ005_08510, DAAJ005_12435.

Other genes on the map:
acpP (DAAJ005_05950): acyl carrier protein [K02078]

The pathway described above: Fatty acid biosynthesis - Deinococcus sp. AJ005
KEGG pathway dein00061
Class: Metabolism > Lipid metabolism

Modules complete in this genome:
beta-Oxidation, acyl-CoA synthesis (M00086)
Fatty acid biosynthesis, initiation (M00082)
Fatty acid biosynthesis, elongation (M00083)
